A KEGG organism pathway
Organism: Equus caballus (horse) (Eukaryotes > Animals > Mammals > Perissodactyla)
Genes are placed on KEGG's reference pathway by orthology. The organism may not use every step.

Reaction sequence 1:
Step 1: Cholesterol => 7alpha-Hydroxycholesterol. Cholesterol + Oxygen + [Reduced NADPH---hemoprotein reductase] <=> 7alpha-Hydroxycholesterol + [Oxidized NADPH---hemoprotein reductase] + H2O (R01463, EC 1.14.14.23). Catalysed by cholesterol 7alpha-monooxygenase: CYP7A1 (100052888).
Step 2: 7alpha-Hydroxycholesterol => 7alpha-Hydroxycholest-4-en-3-one. 7alpha-Hydroxycholesterol + NAD+ <=> 7alpha-Hydroxycholest-4-en-3-one + NADH + H+ (R04263, EC 1.1.1.181). Catalysed by cholest-5-ene-3beta,7alpha-diol 3beta-dehydrogenase: HSD3B7 (100063491).
Step 3: 7alpha-Hydroxycholest-4-en-3-one => 4-Cholesten-7alpha,12alpha-diol-3-one. 7alpha-Hydroxycholest-4-en-3-one + [Reduced NADPH---hemoprotein reductase] + Oxygen <=> 4-Cholesten-7alpha,12alpha-diol-3-one + [Oxidized NADPH---hemoprotein reductase] + H2O (R04826, EC 1.14.14.139). Catalysed by sterol 12-alpha-hydroxylase: CYP8B1 (100054970).
Step 4: 4-Cholesten-7alpha,12alpha-diol-3-one => 7alpha,12alpha-Dihydroxy-5beta-cholestan-3-one. 7alpha,12alpha-Dihydroxy-5beta-cholestan-3-one + NADP+ <=> 4-Cholesten-7alpha,12alpha-diol-3-one + NADPH + H+ (R04823, EC 1.3.1.3). Catalysed by 3-oxo-5-beta-steroid 4-dehydrogenase: AKR1D1 (100066919).
Step 5: 7alpha,12alpha-Dihydroxy-5beta-cholestan-3-one => 3alpha,7alpha,12alpha-Trihydroxy-5beta-cholestane. 3alpha,7alpha,12alpha-Trihydroxy-5beta-cholestane + NAD+ <=> 7alpha,12alpha-Dihydroxy-5beta-cholestan-3-one + NADH + H+ (R04824, EC 1.1.1.50). Catalysed by 3alpha-hydroxysteroid 3-dehydrogenase / chlordecone reductase: 100057251. Alternatively: 3alpha,7alpha,12alpha-Trihydroxy-5beta-cholestane + NADP+ <=> 7alpha,12alpha-Dihydroxy-5beta-cholestan-3-one + NADPH + H+ (R04825, EC 1.1.1.50). Catalysed by 3alpha-hydroxysteroid 3-dehydrogenase / chlordecone reductase: 100057251.
Step 6: 3alpha,7alpha,12alpha-Trihydroxy-5beta-cholestane => 3alpha,7alpha,12alpha,26-Tetrahydroxy-5beta-cholestane. 3alpha,7alpha,12alpha-Trihydroxy-5beta-cholestane + Oxygen + 2 H+ + 2 Reduced adrenal ferredoxin <=> 3alpha,7alpha,12alpha,26-Tetrahydroxy-5beta-cholestane + H2O + 2 Oxidized adrenal ferredoxin (R04807, EC 1.14.15.15). Catalysed by cholestanetriol 26-monooxygenase: CYP27A1 (100055936).
Step 7: 3alpha,7alpha,12alpha,26-Tetrahydroxy-5beta-cholestane <=> 3alpha,7alpha,12alpha-Trihydroxy-5beta-cholestan-26-al (R08759, EC 1.14.15.15). Catalysed by cholestanetriol 26-monooxygenase: CYP27A1.
Step 8: 3alpha,7alpha,12alpha-Trihydroxy-5beta-cholestan-26-al => 3alpha,7alpha,12alpha-Trihydroxy-5beta-cholestanoate. 3alpha,7alpha,12alpha-Trihydroxy-5beta-cholestan-26-al + Oxygen + 2 H+ + 2 Reduced adrenal ferredoxin <=> 3alpha,7alpha,12alpha-Trihydroxy-5beta-cholestanoate + H2O + 2 Oxidized adrenal ferredoxin (R08761, EC 1.14.15.15). Catalysed by cholestanetriol 26-monooxygenase: CYP27A1.
Step 9: 3alpha,7alpha,12alpha-Trihydroxy-5beta-cholestanoate => (25R)-3alpha,7alpha,12alpha-Trihydroxy-5beta-cholestan-26-oyl-CoA. 3alpha,7alpha,12alpha-Trihydroxy-5beta-cholestanoate + ATP + CoA <=> (25R)-3alpha,7alpha,12alpha-Trihydroxy-5beta-cholestan-26-oyl-CoA + AMP + Diphosphate (R08733, EC 6.2.1.7). Catalysed by solute carrier family 27 (fatty acid transporter), member 5: SLC27A5 (100051678).
Step 10: (25R)-3alpha,7alpha,12alpha-Trihydroxy-5beta-cholestan-26-oyl-CoA <=> (25S)-3alpha,7alpha,12alpha-Trihydroxy-5beta-cholestan-26-oyl-CoA (R08734, EC 5.1.99.4). Catalysed by alpha-methylacyl-CoA racemase: AMACR (100054088).
Step 11: (25S)-3alpha,7alpha,12alpha-Trihydroxy-5beta-cholestan-26-oyl-CoA => (24E)-3alpha,7alpha,12alpha-Trihydroxy-5beta-cholest-24-enoyl-CoA. (25S)-3alpha,7alpha,12alpha-Trihydroxy-5beta-cholestan-26-oyl-CoA + Acceptor <=> (24E)-3alpha,7alpha,12alpha-Trihydroxy-5beta-cholest-24-enoyl-CoA + Reduced acceptor (R08735, EC 1.17.99.3). Catalysed by 3alpha,7alpha,12alpha-trihydroxy-5beta-cholestanoyl-CoA 24-hydroxylase: ACOX2 (100050425).
Step 12: (24E)-3alpha,7alpha,12alpha-Trihydroxy-5beta-cholest-24-enoyl-CoA => (24R,25R)-3alpha,7alpha,12alpha,24-Tetrahydroxy-5beta-cholestanoyl-CoA. (24R,25R)-3alpha,7alpha,12alpha,24-Tetrahydroxy-5beta-cholestanoyl-CoA <=> (24E)-3alpha,7alpha,12alpha-Trihydroxy-5beta-cholest-24-enoyl-CoA + H2O (R04813, EC 4.2.1.107). Catalysed by (3R)-3-hydroxyacyl-CoA dehydrogenase / 3a,7a,12a-trihydroxy-5b-cholest-24-enoyl-CoA hydratase / enoyl-CoA hydratase 2: HSD17B4 (100034046).
Step 13: (24R,25R)-3alpha,7alpha,12alpha,24-Tetrahydroxy-5beta-cholestanoyl-CoA => 3alpha,7alpha,12alpha-Trihydroxy-5beta-24-oxocholestanoyl-CoA. (24R,25R)-3alpha,7alpha,12alpha,24-Tetrahydroxy-5beta-cholestanoyl-CoA + NAD+ <=> 3alpha,7alpha,12alpha-Trihydroxy-5beta-24-oxocholestanoyl-CoA + NADH + H+ (R04812, EC 1.1.1.-). Catalysed by (3R)-3-hydroxyacyl-CoA dehydrogenase / 3a,7a,12a-trihydroxy-5b-cholest-24-enoyl-CoA hydratase / enoyl-CoA hydratase 2: HSD17B4.
Step 14: 3alpha,7alpha,12alpha-Trihydroxy-5beta-24-oxocholestanoyl-CoA => Choloyl-CoA. Propanoyl-CoA + Choloyl-CoA <=> CoA + 3alpha,7alpha,12alpha-Trihydroxy-5beta-24-oxocholestanoyl-CoA (R03719, EC 2.3.1.176). Catalysed by sterol carrier protein 2: SCP2 (100061338).
Step 15: Choloyl-CoA => Cholic acid. Choloyl-CoA + H2O <=> Cholic acid + CoA (R07296, EC 3.1.2.27). Catalysed by bile acid-CoA:amino acid N-acyltransferase: BAAT (100054567), ACNAT (100063137); acyl-CoA thioesterase 8: ACOT8 (100056378).
Step 16: From the product of step 2: 7alpha-Hydroxycholest-4-en-3-one => 7alpha-Hydroxy-5beta-cholestan-3-one. 7alpha-Hydroxy-5beta-cholestan-3-one + NADP+ <=> 7alpha-Hydroxycholest-4-en-3-one + NADPH + H+ (R04817, EC 1.3.1.3). Catalysed by 3-oxo-5-beta-steroid 4-dehydrogenase: AKR1D1.
Step 17: 7alpha-Hydroxy-5beta-cholestan-3-one => 3alpha,7alpha-Dihydroxy-5beta-cholestane. 3alpha,7alpha-Dihydroxy-5beta-cholestane + NAD+ <=> 7alpha-Hydroxy-5beta-cholestan-3-one + NADH + H+ (R04818, EC 1.1.1.50). Catalysed by 3alpha-hydroxysteroid 3-dehydrogenase / chlordecone reductase: 100057251. Alternatively: 3alpha,7alpha-Dihydroxy-5beta-cholestane + NADP+ <=> 7alpha-Hydroxy-5beta-cholestan-3-one + NADPH + H+ (R04819, EC 1.1.1.50). Catalysed by 3alpha-hydroxysteroid 3-dehydrogenase / chlordecone reductase: 100057251.
Step 18: 3alpha,7alpha-Dihydroxy-5beta-cholestane => 3alpha,7alpha,26-Trihydroxy-5beta-cholestane. 3alpha,7alpha-Dihydroxy-5beta-cholestane + Oxygen + 2 H+ + 2 Reduced adrenal ferredoxin <=> 3alpha,7alpha,26-Trihydroxy-5beta-cholestane + H2O + 2 Oxidized adrenal ferredoxin (R04806, EC 1.14.15.15). Catalysed by cholestanetriol 26-monooxygenase: CYP27A1.
Step 19: 3alpha,7alpha,26-Trihydroxy-5beta-cholestane <=> 3alpha,7alpha-Dihydroxy-5beta-cholestan-26-al (R08758, EC 1.14.15.15). Catalysed by cholestanetriol 26-monooxygenase: CYP27A1.
Step 20: 3alpha,7alpha-Dihydroxy-5beta-cholestan-26-al => 3alpha,7alpha-Dihydroxy-5beta-cholestanate. 3alpha,7alpha-Dihydroxy-5beta-cholestan-26-al + Oxygen + 2 H+ + 2 Reduced adrenal ferredoxin <=> 3alpha,7alpha-Dihydroxy-5beta-cholestanate + H2O + 2 Oxidized adrenal ferredoxin (R08760, EC 1.14.15.15). Catalysed by cholestanetriol 26-monooxygenase: CYP27A1.
Step 21: 3alpha,7alpha-Dihydroxy-5beta-cholestanate => (25R)-3alpha,7alpha-Dihydroxy-5beta-cholestanoyl-CoA. 3alpha,7alpha-Dihydroxy-5beta-cholestanate + ATP + CoA <=> (25R)-3alpha,7alpha-Dihydroxy-5beta-cholestanoyl-CoA + AMP + Diphosphate (R08738, EC 6.2.1.7). Catalysed by solute carrier family 27 (fatty acid transporter), member 5: SLC27A5.
Step 22: (25R)-3alpha,7alpha-Dihydroxy-5beta-cholestanoyl-CoA <=> (25S)-3alpha,7alpha-Dihydroxy-5beta-cholestanoyl-CoA (R08739, EC 5.1.99.4). Catalysed by alpha-methylacyl-CoA racemase: AMACR.
Step 23: (25S)-3alpha,7alpha-Dihydroxy-5beta-cholestanoyl-CoA => (24E)-3alpha,7alpha-Dihydroxy-5beta-cholest-24-enoyl-CoA. (25S)-3alpha,7alpha-Dihydroxy-5beta-cholestanoyl-CoA + Acceptor <=> (24E)-3alpha,7alpha-Dihydroxy-5beta-cholest-24-enoyl-CoA + Reduced acceptor (R08740, EC 1.17.99.3). Catalysed by 3alpha,7alpha,12alpha-trihydroxy-5beta-cholestanoyl-CoA 24-hydroxylase: ACOX2.
Step 24: (24E)-3alpha,7alpha-Dihydroxy-5beta-cholest-24-enoyl-CoA => (24R,25R)-3alpha,7alpha,24-Trihydroxy-5beta-cholestanoyl-CoA. (24E)-3alpha,7alpha-Dihydroxy-5beta-cholest-24-enoyl-CoA + H2O <=> (24R,25R)-3alpha,7alpha,24-Trihydroxy-5beta-cholestanoyl-CoA (R04809, EC 4.2.1.107). Catalysed by (3R)-3-hydroxyacyl-CoA dehydrogenase / 3a,7a,12a-trihydroxy-5b-cholest-24-enoyl-CoA hydratase / enoyl-CoA hydratase 2: HSD17B4.
Step 25: (24R,25R)-3alpha,7alpha,24-Trihydroxy-5beta-cholestanoyl-CoA => 3alpha,7alpha-Dihydroxy-5beta-24-oxocholestanoyl-CoA. (24R,25R)-3alpha,7alpha,24-Trihydroxy-5beta-cholestanoyl-CoA + NAD+ <=> 3alpha,7alpha-Dihydroxy-5beta-24-oxocholestanoyl-CoA + NADH + H+ (R04810, EC 1.1.1.-). Catalysed by (3R)-3-hydroxyacyl-CoA dehydrogenase / 3a,7a,12a-trihydroxy-5b-cholest-24-enoyl-CoA hydratase / enoyl-CoA hydratase 2: HSD17B4.
Step 26: 3alpha,7alpha-Dihydroxy-5beta-24-oxocholestanoyl-CoA => Chenodeoxycholoyl-CoA. Propanoyl-CoA + Chenodeoxycholoyl-CoA <=> CoA + 3alpha,7alpha-Dihydroxy-5beta-24-oxocholestanoyl-CoA (R04811, EC 2.3.1.176). Catalysed by sterol carrier protein 2: SCP2.
Step 27: Chenodeoxycholoyl-CoA => Chenodeoxycholate. Chenodeoxycholate + CoA <=> Chenodeoxycholoyl-CoA + H2O (R03974, EC 3.1.2.27). Catalysed by bile acid-CoA:amino acid N-acyltransferase: BAAT, ACNAT; acyl-CoA thioesterase 8: ACOT8.

Reaction sequence 2:
Step 1: Cholic acid => Choloyl-CoA. ATP + Cholic acid + CoA <=> AMP + Diphosphate + Choloyl-CoA (R02794, EC 6.2.1.7). Catalysed by solute carrier family 27 (fatty acid transporter), member 5: SLC27A5.
Step 2: Choloyl-CoA => Taurocholate. Choloyl-CoA + Taurine <=> CoA + Taurocholate (R03720, EC 2.3.1.65). Catalysed by bile acid-CoA:amino acid N-acyltransferase: BAAT, ACNAT.
Step 3: From the product of step 1: Choloyl-CoA => Glycocholate. Choloyl-CoA + Glycine <=> CoA + Glycocholate (R03718, EC 2.3.1.65). Catalysed by bile acid-CoA:amino acid N-acyltransferase: BAAT, ACNAT.

Further reactions:
  Cholesterol => Cerebrosterol. Cholesterol + [Reduced NADPH---hemoprotein reductase] + Oxygen <=> Cerebrosterol + [Oxidized NADPH---hemoprotein reductase] + H2O (R07207, EC 1.14.14.25). Catalysed by cholesterol 24-hydroxylase: CYP46A1 (100051131).
  Cerebrosterol => (24S)-Cholest-5-ene-3beta,7alpha,24-triol. Cerebrosterol + [Reduced NADPH---hemoprotein reductase] + Oxygen <=> (24S)-Cholest-5-ene-3beta,7alpha,24-triol + [Oxidized NADPH---hemoprotein reductase] + H2O (R07208, EC 1.14.14.26). Catalysed by 24-hydroxycholesterol 7alpha-hydroxylase: CYP39A1 (100068322).
  (24S)-Cholest-5-ene-3beta,7alpha,24-triol => 7alpha,24-Dihydroxy-4-cholesten-3-one. (24S)-Cholest-5-ene-3beta,7alpha,24-triol + NAD+ <=> 7alpha,24-Dihydroxy-4-cholesten-3-one + NADH + H+ (R08721, EC 1.1.1.181). Catalysed by cholest-5-ene-3beta,7alpha-diol 3beta-dehydrogenase: HSD3B7.
  Cholesterol => 25-Hydroxycholesterol. Cholesterol + Reduced acceptor + Oxygen <=> 25-Hydroxycholesterol + Acceptor + H2O (R07218, EC 1.14.99.38). Catalysed by cholesterol 25-hydroxylase: CH25H (100062138).
  25-Hydroxycholesterol => Cholest-5-ene-3beta,7alpha,25-triol. 25-Hydroxycholesterol + [Reduced NADPH---hemoprotein reductase] + Oxygen <=> Cholest-5-ene-3beta,7alpha,25-triol + [Oxidized NADPH---hemoprotein reductase] + H2O (R07209, EC 1.14.14.29). Catalysed by 25/26-hydroxycholesterol 7alpha-hydroxylase: CYP7B1 (100064741).
  Cholest-5-ene-3beta,7alpha,25-triol => 7alpha,25-Dihydroxy-4-cholesten-3-one. Cholest-5-ene-3beta,7alpha,25-triol + NAD+ <=> 7alpha,25-Dihydroxy-4-cholesten-3-one + NADH + H+ (R08723, EC 1.1.1.181). Catalysed by cholest-5-ene-3beta,7alpha-diol 3beta-dehydrogenase: HSD3B7.
  Cholesterol => Cholest-5-ene-3beta,26-diol. Cholesterol + Oxygen + 2 H+ + 2 Reduced adrenal ferredoxin <=> Cholest-5-ene-3beta,26-diol + H2O + 2 Oxidized adrenal ferredoxin (R08505, EC 1.14.15.15). Catalysed by cholestanetriol 26-monooxygenase: CYP27A1.
  Cholest-5-ene-3beta,26-diol => 7alpha,27-Dihydroxycholesterol. Cholest-5-ene-3beta,26-diol + [Reduced NADPH---hemoprotein reductase] + Oxygen <=> 7alpha,27-Dihydroxycholesterol + [Oxidized NADPH---hemoprotein reductase] + H2O (R07372, EC 1.14.14.23, 1.14.14.29). Catalysed by cholesterol 7alpha-monooxygenase: CYP7A1; 25/26-hydroxycholesterol 7alpha-hydroxylase: CYP7B1.
  7alpha,27-Dihydroxycholesterol => 7alpha,26-Dihydroxy-4-cholesten-3-one. 7alpha,27-Dihydroxycholesterol + NAD+ <=> 7alpha,26-Dihydroxy-4-cholesten-3-one + NADH + H+ (R08724, EC 1.1.1.181). Catalysed by cholest-5-ene-3beta,7alpha-diol 3beta-dehydrogenase: HSD3B7.
  3beta-Hydroxy-5-cholestenoate => 3beta,7alpha-Dihydroxy-5-cholestenoate. 3beta-Hydroxy-5-cholestenoate + Oxygen + NADPH + H+ <=> 3beta,7alpha-Dihydroxy-5-cholestenoate + NADP+ + H2O (R08727, EC 1.14.14.29). Catalysed by 25/26-hydroxycholesterol 7alpha-hydroxylase: CYP7B1.
  3beta,7alpha-Dihydroxy-5-cholestenoate => 7alpha-Hydroxy-3-oxo-4-cholestenoate. 3beta,7alpha-Dihydroxy-5-cholestenoate + NAD+ <=> 7alpha-Hydroxy-3-oxo-4-cholestenoate + NADH + H+ (R08728, EC 1.1.1.181). Catalysed by cholest-5-ene-3beta,7alpha-diol 3beta-dehydrogenase: HSD3B7.
  3alpha,7alpha-Dihydroxy-5beta-cholestane => 3alpha,7alpha,12alpha-Trihydroxy-5beta-cholestane. 3alpha,7alpha-Dihydroxy-5beta-cholestane + [Reduced NADPH---hemoprotein reductase] + Oxygen <=> 3alpha,7alpha,12alpha-Trihydroxy-5beta-cholestane + [Oxidized NADPH---hemoprotein reductase] + H2O (R07204, EC 1.14.14.139). Catalysed by sterol 12-alpha-hydroxylase: CYP8B1.
  Glycine + Chenodeoxycholoyl-CoA => Glycochenodeoxycholate. Chenodeoxycholoyl-CoA + Glycine <=> Glycochenodeoxycholate + CoA (R08744, EC 2.3.1.65). Catalysed by bile acid-CoA:amino acid N-acyltransferase: BAAT, ACNAT.
  Chenodeoxycholate => Chenodeoxycholoyl-CoA. Chenodeoxycholoyl-CoA + AMP + Diphosphate <=> Chenodeoxycholate + CoA + ATP (R08743, EC 6.2.1.7). Catalysed by solute carrier family 27 (fatty acid transporter), member 5: SLC27A5.
  Taurine + Chenodeoxycholoyl-CoA => Taurochenodeoxycholate. Chenodeoxycholoyl-CoA + Taurine <=> Taurochenodeoxycholate + CoA (R08745, EC 2.3.1.65). Catalysed by bile acid-CoA:amino acid N-acyltransferase: BAAT, ACNAT.

Compounds on the reference map, across all species:
Glycine; Cholesterol; Taurine; Cholic acid; 3alpha,7alpha,12alpha-Trihydroxy-5beta-cholestan-26-al; Choloyl-CoA; Glycocholate; Chenodeoxycholate; 7alpha-Hydroxycholesterol; 3alpha,7alpha-Dihydroxy-5beta-cholestanate; 3alpha,7alpha,12alpha-Trihydroxy-5beta-cholestanoate; Taurocholate; Chenodeoxycholoyl-CoA; 3alpha,7alpha,26-Trihydroxy-5beta-cholestane; 3alpha,7alpha-Dihydroxy-5beta-cholestan-26-al; 3alpha,7alpha,12alpha,26-Tetrahydroxy-5beta-cholestane; (24E)-3alpha,7alpha-Dihydroxy-5beta-cholest-24-enoyl-CoA; (24R,25R)-3alpha,7alpha,24-Trihydroxy-5beta-cholestanoyl-CoA; 3alpha,7alpha-Dihydroxy-5beta-24-oxocholestanoyl-CoA; 7alpha-Hydroxy-5beta-cholestan-3-one; 3alpha,7alpha-Dihydroxy-5beta-cholestane; 7alpha,12alpha-Dihydroxy-5beta-cholestan-3-one; 3alpha,7alpha,12alpha-Trihydroxy-5beta-cholestane; 7alpha-Hydroxycholest-4-en-3-one; (24E)-3alpha,7alpha,12alpha-Trihydroxy-5beta-cholest-24-enoyl-CoA; Taurochenodeoxycholate; Glycochenodeoxycholate; 3alpha,7alpha,12alpha-Trihydroxy-5beta-24-oxocholestanoyl-CoA; 5beta-Cyprinolsulfate; 7alpha,27-Dihydroxycholesterol; Cerebrosterol; (24S)-Cholest-5-ene-3beta,7alpha,24-triol; 25-Hydroxycholesterol; Cholest-5-ene-3beta,7alpha,25-triol; Cholest-5-ene-3beta,26-diol; (25R)-3alpha,7alpha,12alpha-Trihydroxy-5beta-cholestan-26-oyl-CoA; (24R,25R)-3alpha,7alpha,12alpha,24-Tetrahydroxy-5beta-cholestanoyl-CoA; 7alpha,24-Dihydroxy-4-cholesten-3-one; 7alpha,25-Dihydroxy-4-cholesten-3-one; 3beta-Hydroxy-5-cholestenoate; 3beta,7alpha-Dihydroxy-5-cholestenoate; 7alpha,26-Dihydroxy-4-cholesten-3-one; 7alpha-Hydroxy-3-oxo-4-cholestenoate; 4-Cholesten-7alpha,12alpha-diol-3-one; (25S)-3alpha,7alpha,12alpha-Trihydroxy-5beta-cholestan-26-oyl-CoA; (25R)-3alpha,7alpha-Dihydroxy-5beta-cholestanoyl-CoA; (25S)-3alpha,7alpha-Dihydroxy-5beta-cholestanoyl-CoA

This pathway is Primary bile acid biosynthesis - Equus caballus (horse).
KEGG pathway ecb00120
Class: Metabolism > Lipid metabolism

Bile acids are steroid carboxylic acids derived from cholesterol in vertebrates. The primary bile acids, cholic acid and chenodeoxycholic acid, are synthesized in the liver and conjugated with taurine or glycine before secretion via bile into the intestine. The conversion from cholesterol to cholic and chenodeoxycholic acids involves four steps: 1) the initiation of synthesis by 7alpha-hydroxylation of sterol precursors, 2) further modifications to the ring structures, 3) side-chain oxidation and shortening (cleavage) by three carbons, and 4) conjugation of the bile acid with taurine or glycine.

Modules complete in this genome:
  Bile acid biosynthesis, cholesterol => cholate/chenodeoxycholate (M00104)
  Conjugated bile acid biosynthesis, cholate => taurocholate/glycocholate (M00106)
  beta-Oxidation, peroxisome, tri/dihydroxycholestanoyl-CoA => choloyl/chenodeoxycholoyl-CoA (M00862)

Related pathways:
  Steroid biosynthesis

References:
  Russell DW. The enzymes, regulation, and genetics of bile acid synthesis. Annu Rev Biochem 72:137-74 (2003) doi:10.1146/annurev.biochem.72.121801.161712
  Norlin M and Wikvall K. Enzymes in the conversion of cholesterol into bile acids. Curr Mol Med 7:199-218 (2007) doi:10.2174/156652407780059168
  Vlahcevic ZR et al. Regulation of bile acid biosynthesis. Gastroenterol Clin North Am 28:1-25, v (1999) doi:10.1016/S0889-8553(05)70041-8
  Pellicoro A and Faber KN. Review article: The function and regulation of proteins involved in bile salt biosynthesis and transport. Aliment Pharmacol Ther 26 Suppl 2:149-60 (2007) doi:10.1111/j.1365-2036.2007.03522.x
  Hofmann AF and Hagey LR. Bile acids: chemistry, pathochemistry, biology, pathobiology, and therapeutics. Cell Mol Life Sci 65:2461-83 (2008) doi:10.1007/s00018-008-7568-6
  Schwarz M et al. The bile acid synthetic gene 3beta-hydroxy-Delta(5)-C(27)-steroid oxidoreductase is mutated in progressive intrahepatic cholestasis. J Clin Invest 106:1175-84 (2000) doi:10.1172/JCI10902
  Ridlon JM et al. Bile salt biotransformations by human intestinal bacteria. J Lipid Res 47:241-59 (2006) doi:10.1194/jlr.R500013-JLR200
  Bortolini O et al. Biotransformations on steroid nucleus of bile acids. Steroids 62:564-77 (1997) PMID:9292932
